Purine nucleoside salvage in Nothocercus nigrocapillus

Class: Purine metabolism. Proteins placed by automatic annotation (unreviewed entries).

Member: purine-nucleoside phosphorylase (EC 2.4.2.1). Genes: Pnp (NOTNIG_R09857, A0A851TI22)
  guanosine + phosphate = alpha-D-ribose 1-phosphate + guanine [RHEA:13233]
  inosine + phosphate = alpha-D-ribose 1-phosphate + hypoxanthine [RHEA:27646]
  2'-deoxyinosine + phosphate = 2-deoxy-alpha-D-ribose 1-phosphate + hypoxanthine [RHEA:27750]
  2'-deoxyguanosine + phosphate = 2-deoxy-alpha-D-ribose 1-phosphate + guanine [RHEA:27738]
